Pathway: Porphyrin metabolism - Borrelia salvatorii RT5S
KEGG pathway bsaa00860
Organism: Borrelia salvatorii RT5S
The steps and any description are KEGG's general ones. This genome's genes are matched to them by orthology.
Only part of this genome's gene assignments is listed here.
Class: Metabolism > Metabolism of cofactors and vitamins

Porphyrins are a group of chemical compounds with the backbone ring structure consisting of four linked pyrrole units. Metal complexes of porphyrins, as well as those of corrinoids with the one-carbon shorter ring structure, play important biological roles. They include iron-containing heme, magnesium-containing chlorophyll, nickel-containing coenzyme F430 and cobalt-containing cobamide (such as vitamin B12 coenzyme) as shown in this map.

## Reactions
- L-Glutamate => L-Glutamyl-tRNA(Glu). tRNA(Glu) + L-Glutamate + ATP <=> L-Glutamyl-tRNA(Glu) + Diphosphate + AMP (R05578, EC 6.1.1.17). Catalysed by glutamyl-tRNA synthetase: gltX (LSO06_01880).
